Organism: Arabidopsis thaliana
Source: MapMan bin assignment (Mercator4 X4, Ensembl Plants 39)

Genes assigned to this bin (1):
- HDS (4-hydroxy-3-methylbut-2-enyl diphosphate synthase)

MapMan bin: Secondary metabolism > terpenoids > methylerythritol phosphate pathway > 4-hydroxy-3-methylbut-2-enyl diphosphate synthase
Identifier: 9.1.2.7
Parent bin: Secondary metabolism > terpenoids > methylerythritol phosphate pathway
